Fluorobenzoate degradation - Sphingomonas koreensis
KEGG pathway skr00364
Organism: Sphingomonas koreensis (Prokaryotes > Bacteria > Alphaproteobacteria > Sphingomonas)
Derived from the reference map by orthology, which does not show that the pathway is active here.
Class: Metabolism > Xenobiotics biodegradation and metabolism

Reactions:
- 5-Fluoromuconolactone => 2-Maleylacetate. 5-Fluoromuconolactone + H2O <=> 2-Maleylacetate + Hydrofluoric acid (R08120, EC 3.1.1.45). Catalysed by carboxymethylenebutenolidase: BRX40_03690.
- 3-Fluoro-cis,cis-muconate <=> 4-Fluoromuconolactone (R08116, EC 5.5.1.1). Catalysed by muconate cycloisomerase: BRX40_06775.
- 4-Fluoromuconolactone => 2-Maleylacetate. 4-Fluoromuconolactone + H2O <=> 2-Maleylacetate + Hydrofluoric acid (R08121, EC 3.1.1.45). Catalysed by carboxymethylenebutenolidase: BRX40_03690.
